A KEGG organism pathway
Organism: Molothrus ater (brown-headed cowbird) (Eukaryotes > Animals > Birds > Passeriformes)
Genes are placed on KEGG's reference pathway by orthology. The organism may not use every step.
Only part of this genome's gene assignments is listed here.

Genes:
POLR1B (118685528): DNA-directed RNA polymerase I subunit RPA2 [K03002; EC 2.7.7.6]
POLR1F (118683947): DNA-directed RNA polymerase I subunit RPA43 [K03004]
POLR1E (118699781): DNA-directed RNA polymerase I subunit RPA49 [K03005]
118701245: DNA-directed RNA polymerase II subunit RPB1 [K03006; EC 2.7.7.6]
POLR2L (118687904): DNA-directed RNA polymerases I, II, and III subunit RPABC5 [K03007]
POLR2J (118694187): DNA-directed RNA polymerase II subunit RPB11 [K03008]
POLR2K (118684325): DNA-directed RNA polymerases I, II, and III subunit RPABC4 [K03009]
POLR2E (118697144): DNA-directed RNA polymerases I, II, and III subunit RPABC1 [K03013]
POLR2F (118697601): DNA-directed RNA polymerases I, II, and III subunit RPABC2 [K03014]
POLR2H (118690094): DNA-directed RNA polymerases I, II, and III subunit RPABC3 [K03016]
POLR3K (118692362): DNA-directed RNA polymerase III subunit RPC11 [K03019]
118698554: DNA-directed RNA polymerases I and III subunit RPAC2 [K03020]
POLR3B (118698100): DNA-directed RNA polymerase III subunit RPC2 [K03021; EC 2.7.7.6]
POLR3H (118698355): DNA-directed RNA polymerase III subunit RPC8 [K03022]
POLR3F (118685671): DNA-directed RNA polymerase III subunit RPC6 [K03025]
POLR1C (118685719): DNA-directed RNA polymerases I and III subunit RPAC1 [K03027]
POLR3E (118692604): DNA-directed RNA polymerase III subunit RPC5 [K14721]
CRCP (118694223): DNA-directed RNA polymerase III subunit RPC9 [K25304]

Name of this pathway: RNA polymerase - Molothrus ater (brown-headed cowbird)
KEGG pathway mate03020
Class: Genetic Information Processing > Transcription
